Organism: Candidatus Sulfidibacterium hydrothermale, genome GCF_020149915.1 (Bacteroidota); 1 of 27 orthologous groups of one pathway present.

- PilF, Type IV pilus assembly pilotin PilF, contains TPR repeats (COG3063): LA303_RS01130 (WP_240526105.1, 579 aa), LA303_RS03220 (WP_240526496.1, 693 aa), LA303_RS05355 (WP_240526894.1, 762 aa)
Not found in this genome: EpsS (COG6003), FimT (COG4970), GspC (COG3031), GspD (COG1450), GspE (COG2804), GspF (COG1459), GspL (COG4972), GspM (COG3166), GspN (COG6001), GspO (COG1989), GspO (COG2165), GspS (COG6002), ComE (COG4796), PulJ (COG4795), PilO (COG3167), FimV (COG3170), PilA (COG4969), PilE (COG4968), PilJ (COG6004), PilT (COG2805), PilV (COG4967), PilW (COG4966), PilX (COG4726), PilY1 (COG3419), PilX2 (COG6006), PilY2 (COG6005)

Pathway or system: Type II secretion/Type IV pili.
